Organism: Erythrobacter mangrovi. Proteins placed by automatic annotation (unreviewed entries).

Sub-pathway: glycine from L-serine
Step 1 of 1: glycine hydroxymethyltransferase (EC 2.1.2.1). Genes: glyA (HQR01_09050, A0A7D4AVI5)
  (6R)-5,10-methylene-5,6,7,8-tetrahydrofolate + glycine + H2O = (6S)-5,6,7,8-tetrahydrofolate + L-serine [RHEA:15481]

Pathway: glycine biosynthesis (amino-acid biosynthesis) in Erythrobacter mangrovi.
